A KEGG organism pathway
Organism: Cavia porcellus (domestic guinea pig) (Eukaryotes > Animals > Mammals > Rodents)
Derived from the reference map by orthology, which does not show that the pathway is active here.

[Interactions and regulation (reference wiring, genes placed by orthology)]
Key: -> activation, -| inhibition, => induced expression, =| repressed expression, --- binding, -+- dissociation, ..> indirect effect, -/- lost interaction, ... state change.
Trh -> Trhr/100729898 [TRHR]
Trhr/100729898 [TRHR] -> Gnaq group (Gnaq, Gna11, Gna14, Gna15, Gnb1, Gnb2, Gnb3, Gnb4, Gnb5, Gng2, Gng3, Gng4, Gng5, Gng7, Gng8, Gng11, Gng12, Gng13, Gngt1, Gngt2, 100732697 [GNA15])
Gnaq group -> Plcb2 group (Plcb2, Plcb3, Plcb4, Plcb1)
Nppa -> Npr1; Npr3
Npr1 -> 3',5'-Cyclic GMP
3',5'-Cyclic GMP -> Prkg1/Prkg2
Npr3 -> Gnai1 group (Gnai1, Gnai2, Gnai3, Gnao1, Gnb1, Gnb2, Gnb3, Gnb4, Gnb5, Gng2, Gng3, Gng4, Gng5, Gng7, Gng8, Gng11, Gng12, Gng13, Gngt1, Gngt2)
Gnai1 group -| Adcy1 group (Adcy1, Adcy2, Adcy3, Adcy4, Adcy5, Adcy6, Adcy7, Adcy8, Adcy9)
Adcy1 group -> 3',5'-Cyclic AMP
3',5'-Cyclic AMP -> Prkacb/Prkaca
Urodilatin -> Npr3; Npr1
Ghrh -> Ghrhr
Ghrhr -> Gnb1 group (Gnb1, Gnb2, Gnb3, Gnb4, Gnb5, Gng2, Gng3, Gng4, Gng5, Gng7, Gng8, Gng11, Gng12, Gng13, Gngt1, Gngt2, 100732158 [GNAS], 100732436 [GNAS])
Gnb1 group -> Adcy1 group
Sst -> Sstr1 group (Sstr1, Sstr2, Sstr3, Sstr5)
Sstr1 group -> Gnai1 group
Gnrh1/Gnrh2p -> Gnrhr
Gnrhr -> Gnaq group; Gnb1 group
Crh -> Crhr1/Crhr2
Crhr1/Crhr2 -> Gnaq group; Gnai1 group; Gnb1 group
Nppc -> Npr2; Npr3
Npr2 -> 3',5'-Cyclic GMP
L-Noradrenaline/L-Adrenaline -> Adra1a/Adra1b/Adra1d; Adra2a/Adra2b/Adra2c; Adrb1/Adrb2/Adrb3
Adrb1/Adrb2/Adrb3 -> Gnb1 group; Gnai1 group
Adra2a/Adra2b/Adra2c -> Gnai1 group
Adra1a/Adra1b/Adra1d -> Gnaq group
Hcrt -> Hcrtr1/Hcrtr2
Hcrtr1/Hcrtr2 -> Gnaq group; Gnb1 group
Prlh -> Prlhr
Prlhr -> Gnaq group; Gnai1 group
Agt -> Agtr1; Agtr2
Agtr2 -> Gnai1 group
Gnai1 group -> Nos1
Agtr1 -> Gnaq group
Hamp -| Slc40a1/100734059 [SLC40A1]
Dopamine -> Drd1/Drd5; Drd2/Drd3/Drd4; the complex of Drd1 + Drd2
Drd2/Drd3/Drd4 -> Gnai1 group
Drd1/Drd5 -> Gnb1 group
Drd1 -> Gnaq group
Drd1 --- Drd2
Pmch -> Mchr1
Mchr1 -> Gnaq group; Gnai1 group
Oxt -> Oxtr
Oxtr -> Gnaq group
Avp -> Avpr1a/Avpr1b; Avpr2
Avpr2 -> Gnaq group
Avpr1a/Avpr1b -> Gnb1 group
Igf1/Igf2 -> Igf1r
Igf1r -> Irs1/Irs4
Irs1/Irs4 -> Pik3cd group (Pik3cd, Pik3cb, Pik3ca, Pik3r1, Pik3r2, Pik3r3)
Ins -> Insr
Insr -> Irs1/Irs4
Gcg -> Gcgr
Gcgr -> Gnb1 group; Gnaq group
Penk/Pdyn -> Oprd1 group (Oprd1, Oprk1, Oprm1, Oprl1)
Oprd1 group -> Gnaq group; Gnai1 group
Tshb/Cga -> Tshr
Tshr -> Gnb1 group; Gnaq group
Gh1 -> Ghr
Ghr -> Jak2
Jak2 -> Stat5b/100716811 [STAT5A]
beta-Endorphin -> Oprd1 group
Iapp -> Calcr group (Calcr, Ramp1, Ramp2, Ramp3)
Calcr group -> Gnb1 group
Epo -> Epor
Epor -> Jak2
Ghrl -> Ghsr
Ghsr -> Gnb1 group; Gnaq group
Fshb/Cga -> Fshr
Fshr -> Gnb1 group
3',5'-Cyclic AMP -> Rapgef3/Rapgef4
Lhb/Cga -> Lhcgr
Lhcgr -> Gnb1 group; Gnaq group
alpha-Melanotropin/beta-Melanotropin/gamma-Melanotropin -> Mc2r/Mc3r/Mc4r
Mc2r/Mc3r/Mc4r -> Gnb1 group; Gnai1 group; Gnaq group
Corticotropin -> Mc2r/Mc3r/Mc4r
Gast -> Cckbr
Cckbr -> Gnaq group; Gna12 group (Gna12, Gna13, Gnb1, Gnb2, Gnb3, Gnb4, Gnb5, Gng2, Gng3, Gng4, Gng5, Gng7, Gng8, Gng11, Gng12, Gng13, Gngt1, Gngt2)
Gna12 group -> Rhoa
Guca2a/Guca2b -> Gucy2c
Gucy2c -> 3',5'-Cyclic GMP
Cck -> Cckar/Cckbr
Cckar/Cckbr -> Gnaq group; Gna12 group
Gipr -> Gnb1 group
Prlrp2/100716511 [PRL]/111754958 [PRL] -> Prlr
Prlr -> Jak2
Jak2 -> Stat3/Stat5b/100716811 [STAT5A]
Triiodothyronine -> Thra/Thrb
Vip -> Vipr1
Vipr1 -> Gnb1 group; Gnai1 group; Gnaq group
Glucagon-like peptide 1 -> Glp1r
Glp1r -> Gnb1 group; Gnaq group
Calcb/100715216 [CALC] -> Calcr
Calcr -> Gnb1 group; Gnai1 group; Gnaq group
Triiodothyronine -> Itgav/Itgb3
Itgav/Itgb3 -> Plcb2 group; Src
Thyroxine -> Itgav/Itgb3
Calcitonin gene-related peptide 1/Calcitonin gene-related peptide 2 -> Calcr
Amh -> Amhr2
Amhr2 -> Smad1/Smad5/Smad9
Amhr2 --- Acvr1/Bmpr1a/Bmpr1b
Smad1/Smad5/Smad9 -> Smad4
Estradiol-17beta -> Esr1/Esr2; Gper1
Gper1 -> Gnb1 group
Esr1/Esr2 -> Src
Src -> Pik3cd group
Pth -> Pth1r
Pth1r -> Gnaq group; Gnb1 group
Pthlh -> Pth1r
Adipoq -> Adipor2/Adipor1
Adipor2/Adipor1 -> Appl1
Appl1 -> Stk11
Lep -> Lepr
Lepr -> Jak2
Thpo -> Mpl
Mpl -> Jak2

[Genes]
Pik3cd (100720622): phosphatidylinositol 4,5-bisphosphate 3-kinase catalytic subunit delta isoform isoform X1 [K00922; EC 2.7.1.153]
Pik3cb (100727986): phosphatidylinositol 4,5-bisphosphate 3-kinase catalytic subunit beta isoform [K00922; EC 2.7.1.153]
Pik3ca (100735084): LOW QUALITY PROTEIN: phosphatidylinositol 4,5-bisphosphate 3-kinase catalytic subunit alpha isoform [K00922; EC 2.7.1.153]
Dio1 (100715950): type I iodothyronine deiodinase [K01562; EC 1.21.99.4]
Pik3r1 (100730242): LOW QUALITY PROTEIN: phosphatidylinositol 3-kinase regulatory subunit alpha [K02649]
Pik3r2 (100734044): phosphatidylinositol 3-kinase regulatory subunit beta [K02649]
Pik3r3 (100734206): phosphatidylinositol 3-kinase regulatory subunit gamma isoform X1 [K02649]
Adra1a (100135474): alpha-1A adrenergic receptor [K04135]
Adra1b (100735480): alpha-1B adrenergic receptor [K04136]
Adra1d (100735770): alpha-1D adrenergic receptor [K04137]
Adra2a (100135475): adrenergic receptor alpha-2A [K04138]
Adra2b (100727868): adrenergic receptor alpha-2B [K04139]
Adra2c (101787589): adrenergic receptor alpha-2C [K04140]
Adrb1 (100379595): beta-1 adrenergic receptor [K04141]
Adrb2 (100722663): beta-2 adrenergic receptor [K04142]
Adrb3 (100135478): beta-3 adrenergic receptor [K04143]
Drd1 (100729180): D(1A) dopamine receptor [K04144]
Drd2 (100732584): D(2) dopamine receptor isoform X1 [K04145]
Drd3 (100716075): dopamine receptor D3 [K04146]
Drd4 (100733356): dopamine receptor D4 [K04147]
Agtr1 (100192325): type-1 angiotensin II receptor [K04166]
Agtr2 (100730813): angiotensin II receptor type 2 [K04167]
Cckar (100719593): cholecystokinin receptor type A [K04194]
Cckbr (100720322): gastrin/cholecystokinin type B receptor [K04195]
Mc2r (100135574): melanocortin 2 receptor [K04200]
Mc3r (100720674): melanocortin 3 receptor [K04201]
Mc4r (100379598): melanocortin 4 receptor [K04202]
Oprd1 (100733231): delta-type opioid receptor [K04213]
Oprk1 (100135587): kappa-type opioid receptor [K04214]
Oprm1 (100379267): mu-type opioid receptor [K04215]
Oprl1 (100135588): nociceptin receptor [K04216]
Sstr1 (100731850): somatostatin receptor 1 [K04217]
Sstr2 (100723875): somatostatin receptor 2 [K04218]
Sstr3 (100731199): somatostatin receptor 3 [K04219]
Sstr5 (100719553): somatostatin receptor 5 [K04221]
Avpr1a (100733909): vasopressin V1a receptor isoform X1 [K04226]
Avpr1b (100717018): vasopressin V1b receptor [K04227]
Avpr2 (100712605): arginine vasopressin receptor 2 [K04228]
Oxtr (100721402): oxytocin receptor isoform X1 [K04229]
Hcrtr1 (100730642): hypocretin (orexin) receptor 1 [K04238]
Hcrtr2 (100733363): hypocretin (orexin) receptor 2 [K04239]
Gper1 (100712743): G-protein coupled estrogen receptor 1 [K04246]
Fshr (100135523): follicle stimulating hormone receptor [K04247]
Lhcgr (100731114): lutropin-choriogonadotropic hormone receptor [K04248]
Tshr (100721620): thyrotropin receptor [K04249]
Gnrhr (100135532): gonadotropin-releasing hormone receptor [K04280]
Trhr (100725810): thyrotropin-releasing hormone receptor [K04282]
100729898: thyrotropin-releasing hormone receptor-like [K04282]
Ghsr (100731433): growth hormone secretagogue receptor [K04284]
Prlhr (100717991): prolactin releasing hormone receptor [K04314]
Mchr1 (100733698): melanin-concentrating hormone receptor 1 [K04320]
Prkacb (100712694): cAMP-dependent protein kinase catalytic subunit beta isoform X1 [K04345; EC 2.7.11.11]
Prkaca (100735694): cAMP-dependent protein kinase catalytic subunit alpha isoform X1 [K04345; EC 2.7.11.11]
Gna12 (100726202): guanine nucleotide-binding protein subunit alpha-12 [K04346]
Gng12 (100719463): guanine nucleotide-binding protein G(I)/G(S)/G(O) subunit gamma-12 isoform X1 [K04347]
Rapgef4 (100730964): rap guanine nucleotide exchange factor 4 isoform X1 [K04351]
Jak2 (100722908): tyrosine-protein kinase JAK2 [K04447; EC 2.7.10.2]
Smad4 (100717853): mothers against decapentaplegic homolog 4 isoform X1 [K04501]
Rhoa (100733542): transforming protein RhoA [K04513]
Ins (100379579): insulin precursor [K04526]
Insr (100718484): insulin receptor isoform X1 [K04527; EC 2.7.10.1]
Gnao1 (100716648): guanine nucleotide-binding protein G(o) subunit alpha [K04534]
Gnb1 (100216360): guanine nucleotide-binding protein G(I)/G(S)/G(T) subunit beta-1 [K04536]
Gnb2 (100718398): guanine nucleotide-binding protein G(I)/G(S)/G(T) subunit beta-2 [K04537]
Gnb4 (100735635): guanine nucleotide-binding protein subunit beta-4 [K04538]
Gnb5 (100719049): guanine nucleotide-binding protein subunit beta-5 isoform X1 [K04539]
Gng3 (100730267): guanine nucleotide-binding protein G(I)/G(S)/G(O) subunit gamma-3 isoform X2 [K04540]
Gng4 (100728440): guanine nucleotide-binding protein G(I)/G(S)/G(O) subunit gamma-4 [K04541]
Gng5 (106025507): guanine nucleotide-binding protein G(I)/G(S)/G(O) subunit gamma-5 [K04542]
Gng7 (100731054): guanine nucleotide-binding protein G(I)/G(S)/G(O) subunit gamma-7 [K04543]
Gng8 (100725986): guanine nucleotide-binding protein G(I)/G(S)/G(O) subunit gamma-8 [K04544]
Gng11 (100734182): guanine nucleotide-binding protein G(I)/G(S)/G(O) subunit gamma-11 [K04546]
Gng13 (100718998): guanine nucleotide-binding protein G(I)/G(S)/G(O) subunit gamma-13 [K04547]
Gngt1 (100733904): guanine nucleotide-binding protein G(T) subunit gamma-T1 [K04548]
Gngt2 (100714012): guanine nucleotide-binding protein G(I)/G(S)/G(O) subunit gamma-T2 [K04549]
Calcr (100135491): calcitonin receptor [K04576]
Crhr1 (100729987): corticotropin releasing hormone receptor 1 [K04578]
Crhr2 (100715306): corticotropin releasing hormone receptor 2 [K04579]
Gipr (100723242): gastric inhibitory polypeptide receptor [K04580]
Glp1r (100727047): glucagon-like peptide 1 receptor [K04581]
Gcgr (100733098): glucagon receptor [K04583]
Ghrhr (100724291): growth hormone releasing hormone receptor [K04584]
Pth1r (100718340): parathyroid hormone receptor 1 [K04585]
Vipr1 (100735582): vasoactive intestinal peptide receptor 1 [K04589]
Gnai1 (100135528): guanine nucleotide-binding protein G(i) subunit alpha-1 [K04630]
Gnai2 (100135529): guanine nucleotide-binding protein G(i) subunit alpha-2 [K04630]
Gnai3 (100135530): guanine nucleotide-binding protein G(k) subunit alpha [K04630]
100732158: guanine nucleotide-binding protein G(s) subunit alpha [K04632]
100732436: guanine nucleotide-binding protein G(s) subunit alpha [K04632]
Gnaq (100714586): guanine nucleotide-binding protein G(q) subunit alpha [K04634]
Gna11 (100715351): guanine nucleotide-binding protein subunit alpha-11 [K04635]
Gna14 (100731029): guanine nucleotide-binding protein subunit alpha-14 [K04636]
Gna15 (100714518): guanine nucleotide-binding protein subunit alpha-15 [K04637]
100732697: guanine nucleotide-binding protein subunit alpha-15-like [K04637]
Gna13 (100730887): LOW QUALITY PROTEIN: guanine nucleotide-binding protein subunit alpha-13 [K04639]
Amh (100735034): anti-mullerian hormone [K04665]
Amhr2 (100726224): anti-Muellerian hormone type-2 receptor isoform X1 [K04672; EC 2.7.11.30]
Bmpr1a (100723350): bone morphogenetic protein receptor type-1A [K04673; EC 2.7.11.30]
Acvr1 (100724428): activin receptor type-1 isoform X2 [K04675; EC 2.7.11.30]
Smad1 (100727257): mothers against decapentaplegic homolog 1 [K04676]
Stat3 (100717084): signal transducer and activator of transcription 3 isoform X3 [K04692]
Lepr (100725434): leptin receptor [K05062]
Epor (100721190): LOW QUALITY PROTEIN: erythropoietin receptor [K05079]
Ghr (100135527): growth hormone receptor [K05080]
Prlr (100722352): prolactin receptor [K05081]
Mpl (100718268): thrombopoietin receptor [K05082]
Igf1r (100734840): insulin-like growth factor 1 receptor [K05087; EC 2.7.10.1]
Cck (100735029): cholecystokinin [K05226]
Pomc (100720803): pro-opiomelanocortin [K05228]
Pmch (100718615): pro-melanin-concentrating hormone [K05229]
Sst (100730851): somatostatin [K05237]
Avp (100716009): arginine vasopressin [K05242]
Oxt (100720178): oxytocin-neurophysin 1 [K05243]
Hcrt (100717357): hypocretin (orexin) neuropeptide [K05246]
Fshb (100135522): follitropin subunit beta [K05250]
Tshb (100721947): thyrotropin subunit beta [K05251]
Gnrh1 (100135531): gonadotropin-releasing hormone [K05252]
Gnrh2p (101787136): gonadotropin-releasing hormone [K05252]
Trh (100717613): thyrotropin-releasing hormone [K05253]
Ghrl (100717245): ghrelin [K05254]
Crh (100719294): corticotropin-releasing hormone [K05256]
Gcg (100135526): glucagon [K05259]
Ghrh (100736008): growth hormone-releasing hormone [K05260]
Pth (100713626): parathyroid hormone [K05261]
Vip (100735454): vasoactive intestinal peptide [K05264]
Mln (100379560): motilin [K05265]
Prlh (111758162): prolactin-releasing peptide [K05269]
Lep (100716751): leptin [K05424]
Epo (100712648): erythropoietin [K05437]
Gh1 (100379559): growth hormone [K05438]
Prlrp2 (100499540): prolactin-like protein 2 precursor [K05439]
100716511: LOW QUALITY PROTEIN: prolactin-like [K05439]
111754958: prolactin-like [K05439]
Igf1 (100135551): insulin-like growth factor I precursor [K05459]
Thra (100726737): thyroid hormone receptor alpha [K05547]
Src (100728509): proto-oncogene tyrosine-protein kinase Src [K05704; EC 2.7.10.2]
Drd5 (100732538): D(1B) dopamine receptor [K05840]
Plcb2 (100714143): 1-phosphatidylinositol 4,5-bisphosphate phosphodiesterase beta-2 isoform X4 [K05858; EC 3.1.4.11]
Plcb3 (100727662): 1-phosphatidylinositol 4,5-bisphosphate phosphodiesterase beta-3 isoform X1 [K05858; EC 3.1.4.11]
Plcb4 (100729394): 1-phosphatidylinositol 4,5-bisphosphate phosphodiesterase beta-4 isoform X1 [K05858; EC 3.1.4.11]
Plcb1 (100730572): 1-phosphatidylinositol 4,5-bisphosphate phosphodiesterase beta-1 isoform X1 [K05858; EC 3.1.4.11]
Itgav (100728575): integrin alpha-V [K06487]
Itgb3 (100731365): LOW QUALITY PROTEIN: integrin beta-3 [K06493]
Thpo (100726592): thrombopoietin [K06854]
Adipoq (100735862): adiponectin [K07296]
Adipor2 (100720849): adiponectin receptor [K07297]
Adipor1 (100728727): adiponectin receptor [K07297]
Stk11 (100730854): serine/threonine-protein kinase STK11 isoform X2 [K07298; EC 2.7.11.1]
Prkg1 (100734084): cGMP-dependent protein kinase 1 isoform X3 [K07376; EC 2.7.11.12]
Gnb3 (100725705): guanine nucleotide-binding protein G(I)/G(S)/G(T) subunit beta-3 isoform X2 [K07825]
Gng2 (100731111): guanine nucleotide-binding protein G(I)/G(S)/G(O) subunit gamma-2 [K07826]
Rapgef3 (100723672): rap guanine nucleotide exchange factor 3 [K08014]
Iapp (100135550): islet amyloid polypeptide [K08039]
Adcy1 (100715672): adenylate cyclase type 1 [K08041; EC 4.6.1.1]
Adcy2 (100731999): adenylate cyclase type 2 isoform X1 [K08042; EC 4.6.1.1]
Adcy3 (100725667): adenylate cyclase type 3 [K08043; EC 4.6.1.1]
Adcy4 (100715532): adenylate cyclase type 4 [K08044; EC 4.6.1.1]
Adcy5 (100714732): adenylate cyclase type 5 isoform X1 [K08045; EC 4.6.1.1]
Adcy6 (100731224): adenylate cyclase type 6 isoform X1 [K08046; EC 4.6.1.1]
Adcy7 (100726699): adenylate cyclase type 7 [K08047; EC 4.6.1.1]
Adcy8 (100722340): adenylate cyclase type 8 isoform X1 [K08048; EC 4.6.1.1]
Adcy9 (100717226): adenylate cyclase type 9 isoform X2 [K08049; EC 4.6.1.1]
Slc16a10 (100729795): LOW QUALITY PROTEIN: monocarboxylate transporter 10 [K08187]
Slc16a2 (100719697): monocarboxylate transporter 8 [K08231]
Thrb (100721125): LOW QUALITY PROTEIN: thyroid hormone receptor beta [K08362]
Ramp1 (100135610): receptor activity-modifying protein 1 precursor [K08447]
Ramp2 (100135611): receptor activity modifying protein 2 [K08448]
Ramp3 (100135612): receptor activity modifying protein 3 [K08449]
Lhb (100379534): lutropin subunit beta [K08521]
Cga (100135499): glycoprotein hormones alpha chain [K08522]
Esr1 (100713276): estrogen receptor [K08550]
Esr2 (100731304): estrogen receptor beta [K08551]
Appl1 (100724445): LOW QUALITY PROTEIN: DCC-interacting protein 13-alpha [K08733]
Slco1c1 (100714028): LOW QUALITY PROTEIN: solute carrier organic anion transporter family member 1C1 [K08747]
Agt (100724950): angiotensinogen [K09821]
100716811: signal transducer and activator of transcription 5A [K11223]
Stat5b (100716532): signal transducer and activator of transcription 5B isoform X2 [K11224]
Gucy2c (100135536): heat-stable enterotoxin receptor precursor [K12320; EC 4.6.1.2]
Npr1 (100728832): LOW QUALITY PROTEIN: atrial natriuretic peptide receptor 1 [K12323; EC 4.6.1.2]
Npr2 (100732021): atrial natriuretic peptide receptor 2 isoform X1 [K12324; EC 4.6.1.2]
Npr3 (100724299): atrial natriuretic peptide clearance receptor [K12325]
100715216: calcitonin [K12332]
Calcb (100715671): calcitonin [K12332]
Nppa (100135578): natriuretic peptide A [K12334]
Nppc (100734369): natriuretic peptide C [K12336]
Nos1 (100729682): nitric oxide synthase, brain isoform X1 [K13240; EC 1.14.13.39]
Bmpr1b (100732675): bone morphogenetic protein receptor type-1B isoform X3 [K13578; EC 2.7.11.30]
Gast (100714563): gastrin [K13768]
Igf2 (100135552): insulin-like growth factor II isoform X2 [K13769]
Slc40a1 (100726610): solute carrier family 40 member 1 [K14685]
100734059: solute carrier family 40 member 1-like [K14685]
Hephl1 (100716354): hephaestin-like protein 1 [K14735; EC 1.16.3.1]
Heph (100733565): hephaestin isoform X1 [K14735; EC 1.16.3.1]
Pdyn (100135596): proenkephalin-B preproprotein [K15840]
Irs1 (100716939): insulin receptor substrate 1 [K16172]
Smad5 (100717571): mothers against decapentaplegic homolog 5 [K16790]
Smad9 (100726697): mothers against decapentaplegic homolog 9 [K16791]
Irs4 (100717360): insulin receptor substrate 4 [K17446]
Dio2 (100721073): type II iodothyronine deiodinase [K17904; EC 1.21.99.4]
Penk (100379621): proenkephalin-A preproprotein [K18832]
Prkg2 (100724794): cGMP-dependent protein kinase 2 isoform X1 [K19477; EC 2.7.11.12]
Pthlh (100716151): parathyroid hormone-related hormone [K22608]
Hamp (100733490): hepcidin [K23106]
Guca2a (100135534): guanylate cyclase activator 2 [K25556]
Guca2b (100135535): guanylate cyclase activator 2 [K25556]

This pathway is Hormone signaling - Cavia porcellus (domestic guinea pig).
KEGG pathway cpoc04081
Class: Environmental Information Processing > Signaling molecules and interaction
